Glyoxylate cycle in Paraglaciecola psychrophila 170

Class: Carbohydrate metabolism. Proteins placed by automatic annotation (unreviewed entries).

Sub-pathway: (S)-malate from isocitrate
Step 2 of 2: malate synthase (EC 2.3.3.9). Genes: glcB (C427_2835, K7A1Q9), glcB (C427_4154, M4RVK0)
  glyoxylate + acetyl-CoA + H2O = (S)-malate + CoA + H(+) [RHEA:18181]
